AMP biosynthesis via de novo pathway in Streptomyces subrutilus

Class: Purine metabolism. Proteins placed by automatic annotation (unreviewed entries).

Sub-pathway: AMP from IMP
Step 1 of 2: adenylosuccinate synthase (EC 6.3.4.4). Genes: purA (BGK67_16030, A0A1E5PSW4), purA (CP968_15740, A0A5P2US81)
  IMP + L-aspartate + GTP = N(6)-(1,2-dicarboxyethyl)-AMP + GDP + phosphate + 2 H(+) [RHEA:15753]
Step 2 of 2: adenylosuccinate lyase (EC 4.3.2.2). Genes: CP968_28265 (A0A5P2US01)
  N(6)-(1,2-dicarboxyethyl)-AMP = fumarate + AMP [RHEA:16853]
  (2S)-2-[5-amino-1-(5-phospho-beta-D-ribosyl)imidazole-4-carboxamido]succinate = 5-amino-1-(5-phospho-beta-D-ribosyl)imidazole-4-carboxamide + fumarate [RHEA:23920]
Step 2 of 2: adenylosuccinate lyase (EC 4.3.2.2). Genes: BGK67_06055 (A0A1E5PN33)
  (2S)-2-[5-amino-1-(5-phospho-beta-D-ribosyl)imidazole-4-carboxamido]succinate = 5-amino-1-(5-phospho-beta-D-ribosyl)imidazole-4-carboxamide + fumarate [RHEA:23920]
  N(6)-(1,2-dicarboxyethyl)-AMP = fumarate + AMP [RHEA:16853]
